Organism: Lysobacter enzymogenes M497-1, genome GCF_002355975.1 (Gammaproteobacteria); 4 of 6 orthologous groups of one pathway present.

- PpsA, Phosphoenolpyruvate synthase/pyruvate phosphate dikinase (COG0574; EC 2.7.9.1;EC 2.7.9.2): LEN_RS10655 (WP_096377748.1, 792 aa)
- PckG, Phosphoenolpyruvate carboxykinase, GTP-dependent (COG1274; EC 4.1.1.32): LEN_RS18845 (WP_232518337.1, 601 aa)
- Fbp, Fructose-1,6-bisphosphatase (COG0158; EC 3.1.3.11): LEN_RS00200 (WP_074871345.1, 347 aa)
- SuhB, Archaeal fructose-1,6-bisphosphatase (COG0483; EC 3.1.3.11): LEN_RS07985 (WP_096377320.1, 272 aa)
Not found in this genome: PckA (COG1866), FbpC (COG3855)

Pathway or system: Gluconeogenesis.
